A KEGG organism pathway
Organism: Fictibacillus arsenicus (Prokaryotes > Bacteria > Bacilli > Fictibacillus)
Projected from a reference pathway through KEGG orthologs, so not all of it need apply to this organism.

[Reaction sequence 1 (genes listed for only part of it)]
(1) Malonyl-[acyl-carrier protein] => Malonyl-[acp] methyl ester. Reaction R09543. No gene is listed for this step.
(2) Malonyl-[acp] methyl ester => 3-Ketoglutaryl-[acp] methyl ester. Malonyl-[acp] methyl ester + Malonyl-[acyl-carrier protein] <=> 3-Ketoglutaryl-[acp] methyl ester + CO2 + Acyl-carrier protein (R10115, EC 2.3.1.179). Catalysed by 3-oxoacyl-[acyl-carrier-protein] synthase II: ABE41_008485, ABE41_017205.
(3) 3-Ketoglutaryl-[acp] methyl ester => 3-Hydroxyglutaryl-[acp] methyl ester. 3-Ketoglutaryl-[acp] methyl ester + NADPH + H+ <=> 3-Hydroxyglutaryl-[acp] methyl ester + NADP+ (R10116, EC 1.1.1.100). Catalysed by 3-oxoacyl-[acyl-carrier protein] reductase: ABE41_002480, ABE41_008250, ABE41_009540, fabG (ABE41_010050), ABE41_018210.
(4) 3-Hydroxyglutaryl-[acp] methyl ester => Enoylglutaryl-[acp] methyl ester. 3-Hydroxyglutaryl-[acp] methyl ester <=> Enoylglutaryl-[acp] methyl ester + H2O (R10117, EC 4.2.1.59). Catalysed by 3-hydroxyacyl-[acyl-carrier-protein] dehydratase: ABE41_018905.
(5) Enoylglutaryl-[acp] methyl ester => Glutaryl-[acp] methyl ester. Enoylglutaryl-[acp] methyl ester + NADPH + H+ <=> Glutaryl-[acp] methyl ester + NADP+ (R10118, EC 1.3.1.10). Catalysed by enoyl-[acyl-carrier protein] reductase I: ABE41_008635.
(6) Glutaryl-[acp] methyl ester => 3-Ketopimeloyl-[acp] methyl ester. Glutaryl-[acp] methyl ester + Malonyl-[acyl-carrier protein] <=> 3-Ketopimeloyl-[acp] methyl ester + CO2 + Acyl-carrier protein (R10119, EC 2.3.1.179). Catalysed by 3-oxoacyl-[acyl-carrier-protein] synthase II: ABE41_008485, ABE41_017205.
(7) 3-Ketopimeloyl-[acp] methyl ester => 3-Hydroxypimeloyl-[acp] methyl ester. 3-Ketopimeloyl-[acp] methyl ester + NADPH + H+ <=> 3-Hydroxypimeloyl-[acp] methyl ester + NADP+ (R10120, EC 1.1.1.100). Catalysed by 3-oxoacyl-[acyl-carrier protein] reductase: ABE41_002480, ABE41_008250, ABE41_009540, fabG, ABE41_018210.
(8) 3-Hydroxypimeloyl-[acp] methyl ester => Enoylpimeloyl-[acp] methyl ester. 3-Hydroxypimeloyl-[acp] methyl ester <=> Enoylpimeloyl-[acp] methyl ester + H2O (R10121, EC 4.2.1.59). Catalysed by 3-hydroxyacyl-[acyl-carrier-protein] dehydratase: ABE41_018905.
(9) Enoylpimeloyl-[acp] methyl ester => Pimeloyl-[acyl-carrier protein] methyl ester. Enoylpimeloyl-[acp] methyl ester + NADPH + H+ <=> Pimeloyl-[acyl-carrier protein] methyl ester + NADP+ (R10122, EC 1.3.1.10). Catalysed by enoyl-[acyl-carrier protein] reductase I: ABE41_008635.
(10) Pimeloyl-[acyl-carrier protein] methyl ester => Pimeloyl-[acyl-carrier protein]. Reaction R09725. No gene is listed for this step.

[Further reactions]
* Dethiobiotin => Biotin. Dethiobiotin + Sulfur donor + 2 S-Adenosyl-L-methionine + 2 e- + 2 H+ <=> Biotin + 2 L-Methionine + 2 5'-Deoxyadenosine (R01078, EC 2.8.1.6). Catalysed by biotin synthase: ABE41_007375.
* Biotin => Biotinyl-5'-AMP. ATP + Biotin <=> Diphosphate + Biotinyl-5'-AMP (R01074, EC 6.3.4.15). Catalysed by BirA family transcriptional regulator, biotin operon repressor / biotin---[acetyl-CoA-carboxylase] ligase: ABE41_011705.
* Biotinyl-5'-AMP => Holo-[carboxylase]. Biotinyl-5'-AMP + Apo-[carboxylase] <=> AMP + Holo-[carboxylase] (R05145, EC 6.3.4.15). Catalysed by BirA family transcriptional regulator, biotin operon repressor / biotin---[acetyl-CoA-carboxylase] ligase: ABE41_011705.

The pathway described above: Biotin metabolism - Fictibacillus arsenicus
KEGG pathway far00780
Class: Metabolism > Metabolism of cofactors and vitamins
